RNA biosynthesis > organelle machinery > RNA polymerase activities > plastid-encoded RNA polymerase (PEP) complex > core components > core component RpoA
Aegilops tauschii, MapMan bin assignment (PLAZA 5.0)

Identifier: 15.6.1.2.1.1
Parent bin: RNA biosynthesis > organelle machinery > RNA polymerase activities > plastid-encoded RNA polymerase (PEP) complex > core components

Genes assigned to this bin (1):
- AET0Gv20067900
